L-threonine biosynthesis in Comamonas suwonensis

Class: Amino-acid biosynthesis. Proteins placed by automatic annotation (unreviewed entries).

Sub-pathway: L-threonine from L-aspartate
Step 1 of 5: aspartate kinase (EC 2.7.2.4). Genes: HF327_014070 (A0A843BDS0)
  L-aspartate + ATP = 4-phospho-L-aspartate + ADP [RHEA:23776]
